Organism: Dioscorea dumetorum
Source: MapMan bin assignment (PLAZA 5.0)

Factor (1):
DDU606G0049

DsDNA helicase (2):
DDU543G0011, DDU689G0189

MapMan bin: DNA damage response > interstrand crosslink (ICL) repair
Identifier: 14.8
Parent bin: DNA damage response
Child terms with annotated genes: DNA damage response > interstrand crosslink (ICL) repair > repair factor (SNM) (1); DNA damage response > interstrand crosslink (ICL) repair > dsDNA helicase (FANCJ) (2)
